Organism: Pedobacter psychroterrae. Proteins placed by automatic annotation (unreviewed entries).

Member: galactokinase (EC 2.7.1.6). Genes: galK (EZ437_20870, A0A4R0N9K3)
  alpha-D-galactose + ATP = alpha-D-galactose 1-phosphate + ADP + H(+) [RHEA:13553]
Member: UDP-glucose 4-epimerase (EC 5.1.3.2). Genes: galE (EZ437_00075, A0A4R0NND6)
  UDP-alpha-D-glucose = UDP-alpha-D-galactose [RHEA:22168]

Pathway: galactose metabolism (carbohydrate metabolism) in Pedobacter psychroterrae.
